EMBL GEMs Sphingomonas mali NBRC 15500: Tyrosine, Tryptophan, and Phenylalanine Metabolism
Organism: Sphingomonas mali NBRC 15500
21 reactions and 20 genes.
The model file names no subsystems; reactions are grouped by the subsystem or pathway that their identifiers have in BiGG, VMH, KEGG or MetaCyc, so a group may be only a fragment of its pathway.

reaction | equation | compartment | EC | gene rule | PMID
DDPA: 3-deoxy-D-arabino-heptulosonate 7-phosphate synthetase | D-Erythrose 4-phosphate + H2O + Phosphoenolpyruvate → 2-Dehydro-3-deoxy-D-arabino-heptonate 7-phosphate + Phosphate | cytosol | 2.5.1.54 | - | -
DHQS: 3-dehydroquinate synthase | 2-Dehydro-3-deoxy-D-arabino-heptonate 7-phosphate → 3-Dehydroquinate + Phosphate | cytosol | 4.2.3.4 | WP_066821870.1 | -
DHQTi: 3-dehydroquinate dehydratase, irreversible | 3-Dehydroquinate → 3-Dehydroshikimate + H2O | cytosol | 4.2.1.10 | WP_066817460.1 | -
SHK3Dr: Shikimate dehydrogenase | 3-Dehydroshikimate + H+ + NADPH ⇌ NADP+ + Shikimate | cytosol | 1.1.1.282 | WP_066824178.1 | -
SHKK: Shikimate kinase | ATP + Shikimate → ADP + H+ + Shikimate 5-phosphate | cytosol | 2.7.1.71 | WP_066821867.1 | -
PSCVT: 3-phosphoshikimate 1-carboxyvinyltransferase | Phosphoenolpyruvate + Shikimate 5-phosphate ⇌ 5-O-(1-Carboxyvinyl)-3-phosphoshikimate + Phosphate | cytosol | 2.5.1.19 | WP_066817327.1 | -
CHORS: Chorismate synthase | 5-O-(1-Carboxyvinyl)-3-phosphoshikimate → Chorismate + Phosphate | cytosol | 4.2.3.5 | WP_066825000.1 | -
ANS: Anthranilate synthase | Chorismate + L-Glutamine → Anthranilate + L-Glutamate + H+ + Pyruvate | cytosol | 4.1.3.27 | WP_066824862.1 and WP_066824978.1 | -
ANPRT: Anthranilate phosphoribosyltransferase | Anthranilate + 5-Phospho-alpha-D-ribose 1-diphosphate → Diphosphate + N-(5-Phospho-D-ribosyl)anthranilate | cytosol | 2.4.2.18 | WP_066824864.1 | -
PRAIi: Phosphoribosylanthranilate isomerase (irreversible) | N-(5-Phospho-D-ribosyl)anthranilate → 1-(2-Carboxyphenylamino)-1-deoxy-D-ribulose 5-phosphate | cytosol | 5.3.1.24 | WP_066821951.1 | -
IGPS: Indole-3-glycerol-phosphate synthase | 1-(2-Carboxyphenylamino)-1-deoxy-D-ribulose 5-phosphate + H+ → C'-(3-Indolyl)-glycerol 3-phosphate + CO2 + H2O | cytosol | 4.1.1.48 | WP_066824866.1 | -
TRPS1: Tryptophan synthase (indoleglycerol phosphate) | C'-(3-Indolyl)-glycerol 3-phosphate + L-Serine → Glyceraldehyde 3-phosphate + H2O + L-Tryptophan | cytosol | 4.2.1.20 | WP_066821953.1 and WP_066821955.1 | -
TRPAS2: Tryptophanase (L-tryptophan) | H2O + L-Tryptophan ⇌ Indole + Ammonium + Pyruvate | cytosol | 4.1.99.1 | - | -
TRPS2: Tryptophan synthase (indole) | Indole + L-Serine → H2O + L-Tryptophan | cytosol | 4.2.1.20 | WP_066821953.1 | -
TRPS3: Tryptophan synthase (indoleglycerol phosphate) | C'-(3-Indolyl)-glycerol 3-phosphate → Glyceraldehyde 3-phosphate + Indole | cytosol | 4.2.1.20 | WP_066821955.1 | -
PHETA1: Phenylalanine transaminase | 2-Oxoglutarate + L-Phenylalanine ⇌ L-Glutamate + Phenylpyruvate | cytosol | 2.6.1.9 | WP_066817298.1 or WP_066820601.1 or WP_066821071.1 or WP_066826958.1 or WP_066827954.1 | -
TYRTA: Tyrosine transaminase | 2-Oxoglutarate + L-Tyrosine ⇌ 3-(4-Hydroxyphenyl)pyruvate + L-Glutamate | cytosol | 2.6.1.1, 2.6.1.5, 2.6.1.57 | WP_066817298.1 or WP_066820601.1 or WP_066821071.1 or WP_066826958.1 or WP_066827954.1 | -
CHORM: Chorismate mutase | Chorismate → Prephenate | cytosol | 5.4.99.5 | WP_066812333.1 | -
PPND: Prephenate dehydrogenase | NAD+ + Prephenate → 3-(4-Hydroxyphenyl)pyruvate + CO2 + NADH | cytosol | 1.3.1.12 | WP_066812333.1 or WP_066817327.1 | -
PPNDH: Prephenate dehydratase | H+ + Prephenate → CO2 + H2O + Phenylpyruvate | cytosol | 4.2.1.91 | WP_066825016.1 | -
INDPYRD: Indole 3 pyruvate decarboxylase | H+ + Indolepyruvate ⇌ CO2 + Indole 3 acetaldehyde | cytosol | 4.1.1.74 | - | -